Pathway: Nicotinate and nicotinamide metabolism - Pyrobaculum aerophilum
KEGG pathway pai00760
Organism: Pyrobaculum aerophilum (Prokaryotes > Archaea > Thermoproteota > Pyrobaculum)
Derived from the reference map by orthology, which does not show that the pathway is active here.
Class: Metabolism > Metabolism of cofactors and vitamins

NAD biosynthesis, aspartate => quinolinate => NAD (module M00115, partly present):
1) L-Aspartate => Iminoaspartate. Reaction R00481 or R07410 or R07407. No gene is listed for this step.
2) Iminoaspartate => Quinolinate. Quinolinate + 2 H2O + Orthophosphate <=> Iminoaspartate + Glycerone phosphate (R04292, EC 2.5.1.72). Catalysed by quinolinate synthase: PAE3115.
3) Quinolinate => Nicotinate D-ribonucleotide. Nicotinate D-ribonucleotide + Diphosphate + CO2 <=> Quinolinate + 5-Phospho-alpha-D-ribose 1-diphosphate (R03348, EC 2.4.2.19). Catalysed by nicotinate-nucleotide pyrophosphorylase (carboxylating): PAE3114.
4) Nicotinate D-ribonucleotide <=> Deamino-NAD+. ATP + Nicotinate D-ribonucleotide <=> Diphosphate + Deamino-NAD+ (R03005, EC 2.7.7.1). Catalysed by nicotinamide-nucleotide adenylyltransferase: PAE1438, PAE2259.
5) Deamino-NAD+ => NAD+. ATP + Deamino-NAD+ + Ammonia <=> AMP + Diphosphate + NAD+ (R00189, EC 6.3.1.5). Catalysed by NAD+ synthase: PAE1219.

Further reactions:
Nicotinate D-ribonucleotide <=> Nicotinate. Nicotinate D-ribonucleotide + Diphosphate + ADP + Orthophosphate <=> Nicotinate + 5-Phospho-alpha-D-ribose 1-diphosphate + ATP + H2O + H+ (R01724, EC 6.3.4.21). Catalysed by nicotinate phosphoribosyltransferase: PAE2990.
Nicotinate D-ribonucleotide => Nicotinate D-ribonucleoside. Nicotinate D-ribonucleotide + H2O <=> Nicotinate D-ribonucleoside + Orthophosphate (R03346, EC 3.1.3.5). Catalysed by 5'/3'-nucleotidase: PAE2908, PAE3523.
Nicotinamide D-ribonucleotide <=> NAD+. ATP + Nicotinamide D-ribonucleotide <=> Diphosphate + NAD+ (R00137, EC 2.7.7.1). Catalysed by nicotinamide-nucleotide adenylyltransferase: PAE1438, PAE2259.
NAD+ => NADP+. ATP + NAD+ <=> ADP + NADP+ (R00104, EC 2.7.1.23). Catalysed by NAD+ kinase: PAE0624, PAE3116.
NAD+ => Nicotinamide. NAD+ + Histone N6-acetyl-L-lysine + H2O <=> Nicotinamide + Histone-L-lysine + O-Acetyl-ADP-ribose + H+ (R10633, EC 2.3.1.286). Catalysed by NAD-dependent protein deacetylase/lipoamidase: PAE2959, PAE3500.
NAD+ => Nicotinamide. NAD+ + Protein N6-acetyl-L-lysine + H2O <=> Nicotinamide + Protein lysine + O-Acetyl-ADP-ribose + H+ (R10634, EC 2.3.1.286). Catalysed by NAD-dependent protein deacetylase/lipoamidase: PAE2959, PAE3500.
Nicotinamide D-ribonucleotide => Nicotinamide-beta-riboside. Nicotinamide D-ribonucleotide + H2O <=> Nicotinamide-beta-riboside + Orthophosphate (R02323, EC 3.1.3.5). Catalysed by 5'/3'-nucleotidase: PAE2908, PAE3523.
